Amino acids and related molecules in Desulfovibrio aminophilus DSM 12254
Subsystem of EMBL GEMs Desulfovibrio aminophilus DSM 12254, a genome-scale metabolic model of Desulfovibrio aminophilus DSM 12254. It holds 7 reactions and 5 genes.
The model file names no subsystems; reactions are grouped by the subsystem or pathway that their identifiers have in BiGG, VMH, KEGG or MetaCyc, so a group may be only a fragment of its pathway.

- (R)-2,3-Dihydroxy-3-methylpentanoate => H2O + R 2 Oxo 3 methylpentanoate in the cytosol. Dihydroxy acid dehydratase  2 3 dihydroxy 3 methylpentanoate, encoded by WP_027176317.1.
- H2O + L-Isoleucine + Nicotinamide adenine dinucleotide <=> H+ + Nicotinamide adenine dinucleotide - reduced + Ammonium + R 2 Oxo 3 methylpentanoate in the cytosol. Isoleucine dehydrogenase (EC 1.4.1.20, 1.4.1.9), no gene assigned.
- L-Glutamine + 5-[(5-phospho-1-deoxyribulos-1-ylamino)methylideneamino]-1-(5-phosphoribosyl)imidazole-4-carboxamide => 5-Amino-1-(5-Phospho-D-ribosyl)imidazole-4-carboxamide + D-erythro-1-(Imidazol-4-yl)glycerol 3-phosphate + L-Glutamate + 2 H+ in the cytosol. Imidazole glycerol 3 phosphate synthase (EC 2.4.2.-, 4.1.3.-, 4.3.2.), encoded by WP_027174602.1.
- D-erythro-1-(Imidazol-4-yl)glycerol 3-phosphate + H+ => H2O + 3-(Imidazol-4-yl)-2-oxopropyl phosphate in the cytosol. Imidazoleglycerol phosphate dehydratase (EC 4.2.1.19), encoded by WP_027175251.1.
- L-Glutamate + 3-(Imidazol-4-yl)-2-oxopropyl phosphate => 2-Oxoglutarate + H+ + L-Histidinol phosphate in the cytosol. Histidinol phosphate transaminase (EC 2.6.1.9), encoded by WP_027176161.1.
- Reduced thioredoxin + L Methionine S oxide => H2O + L-Methionine + Oxidized thioredoxin in the cytosol. L methionine S oxide reductase  trdrd (EC 1.8.4.13, 1.8.4.14), encoded by WP_034608404.1.
- Hydrogen peroxide + L-Methionine => H2O + L Methionine S oxide in the cytosol. L methionine S oxide reductase  H2O2, encoded by WP_034608404.1.